L-arginine biosynthesis in Hyphomicrobium album

Class: Amino-acid biosynthesis. Proteins placed by automatic annotation (unreviewed entries).

Sub-pathway: N(2)-acetyl-L-ornithine from L-glutamate
Step 1 of 4: amino-acid N-acetyltransferase (EC 2.3.1.1); glutamate N-acetyltransferase (EC 2.3.1.35). Genes: argJ (GIW81_12185, A0A6I3KQV5)
  L-glutamate + acetyl-CoA = N-acetyl-L-glutamate + CoA + H(+) [RHEA:24292]
  N(2)-acetyl-L-ornithine + L-glutamate = N-acetyl-L-glutamate + L-ornithine [RHEA:15349]
Step 2 of 4: acetylglutamate kinase (EC 2.7.2.8). Genes: argB (GIW81_10990, A0A6I3KLZ2)
  N-acetyl-L-glutamate + ATP = N-acetyl-L-glutamyl 5-phosphate + ADP [RHEA:14629]
Step 3 of 4: N-acetyl-gamma-glutamyl-phosphate reductase (EC 1.2.1.38). Genes: argC (GIW81_04615, A0A6I3KDN4)
  N-acetyl-L-glutamate 5-semialdehyde + phosphate + NADP(+) = N-acetyl-L-glutamyl 5-phosphate + NADPH + H(+) [RHEA:21588]
Step 4 of 4: acetylornithine transaminase (EC 2.6.1.11). Genes: argD (GIW81_12545, A0A6I3KR17)
  N(2)-acetyl-L-ornithine + 2-oxoglutarate = N-acetyl-L-glutamate 5-semialdehyde + L-glutamate [RHEA:18049]

Sub-pathway: carbamoyl phosphate from bicarbonate
Step 1 of 1: carbamoyl-phosphate synthase (glutamine-hydrolyzing) (EC 6.3.5.5). Genes: carA (GIW81_02275, A0A6I3KHI9)
  hydrogencarbonate + L-glutamine + 2 ATP + H2O = carbamoyl phosphate + L-glutamate + 2 ADP + phosphate + 2 H(+) [RHEA:18633]
  L-glutamine + H2O = L-glutamate + NH4(+) [RHEA:15889]
Step 1 of 1: carbamoyl-phosphate synthase (glutamine-hydrolyzing) (EC 6.3.5.5); carbamoyl-phosphate synthase (ammonia) (EC 6.3.4.16). Genes: carB (GIW81_02260, A0A6I3KE61)
  hydrogencarbonate + L-glutamine + 2 ATP + H2O = carbamoyl phosphate + L-glutamate + 2 ADP + phosphate + 2 H(+) [RHEA:18633]
  hydrogencarbonate + NH4(+) + 2 ATP = carbamoyl phosphate + 2 ADP + phosphate + 2 H(+) [RHEA:18029]

Sub-pathway: L-arginine from L-ornithine and carbamoyl phosphate
Step 2 of 3: argininosuccinate synthase (EC 6.3.4.5). Genes: argG (GIW81_11980, A0A6I3KMB0)
  L-citrulline + L-aspartate + ATP = 2-(N(omega)-L-arginino)succinate + AMP + diphosphate + H(+) [RHEA:10932]
Step 3 of 3: argininosuccinate lyase (EC 4.3.2.1). Genes: argH (GIW81_12690, A0A6I3KMQ2)
  2-(N(omega)-L-arginino)succinate = fumarate + L-arginine [RHEA:24020]
